MapMan bin: Cytoskeleton organisation > microfilament network > actin-membrane compartment interaction > NET-type actin-membrane nexus protein families
Species: Setaria italica
Database: MapMan bin assignment (PLAZA 5.0)
Identifier: 20.2.5.1
Parent bin: Cytoskeleton organisation > microfilament network > actin-membrane compartment interaction
Child terms with annotated genes: Cytoskeleton organisation > microfilament network > actin-membrane compartment interaction > NET-type actin-membrane nexus protein families > actin-binding protein (NET1) (3); Cytoskeleton organisation > microfilament network > actin-membrane compartment interaction > NET-type actin-membrane nexus protein families > actin-binding protein (NET2) (5); Cytoskeleton organisation > microfilament network > actin-membrane compartment interaction > NET-type actin-membrane nexus protein families > actin-binding protein (NET3) (1); Cytoskeleton organisation > microfilament network > actin-membrane compartment interaction > NET-type actin-membrane nexus protein families > actin-binding protein (NET4) (4)

Cytoskeleton organisation > microfilament network > actin-membrane compartment interaction > NET-type actin-membrane nexus protein families > actin-binding protein (NET1) (3):
Seita.9G161500, Seita.3G381800, Seita.9G266000

Cytoskeleton organisation > microfilament network > actin-membrane compartment interaction > NET-type actin-membrane nexus protein families > actin-binding protein (NET2) (5):
- Seita.2G444600
- Seita.5G470300
- Seita.5G372600
- Seita.3G043000
- Seita.3G212300

Cytoskeleton organisation > microfilament network > actin-membrane compartment interaction > NET-type actin-membrane nexus protein families > actin-binding protein (NET3) (1):
- Seita.2G422600

Cytoskeleton organisation > microfilament network > actin-membrane compartment interaction > NET-type actin-membrane nexus protein families > actin-binding protein (NET4) (4):
Seita.3G099500, Seita.5G118000, Seita.5G118100, Seita.9G266000
